# Chromatin organisation > histone chaperone activities > CAF1 histone chaperone complex > component CAF1c/MSI

Organism: Sorghum bicolor
Source: MapMan bin assignment (PLAZA 5.0)

Genes assigned to this bin (3):
- LOC8062219 (histone-binding protein MSI1 homolog)
- LOC8067288 (histone-binding protein MSI1 homolog)
- LOC8069776 (WD-40 repeat-containing protein MSI4)

Identifier: 12.2.1.3
Parent bin: Chromatin organisation > histone chaperone activities > CAF1 histone chaperone complex
